Organism: Sphingomonas kyeonggiensis. Proteins placed by automatic annotation (unreviewed entries).

Member: mannonate dehydratase (EC 4.2.1.8). Genes: GGR46_002050 (A0A7W6JS00), GGR46_002384 (A0A7W6JSR2), HNP52_003279 (A0A7W7K354), HNP52_003608 (A0A7W7K4K7)
  D-mannonate = 2-dehydro-3-deoxy-D-gluconate + H2O [RHEA:20097]
Member: glucuronate isomerase (EC 5.3.1.12). Genes: uxaC (GGR46_000518, A0A7W6JP65), uxaC (HNP52_002779, A0A7W7K3K0)
  aldehydo-D-galacturonate = keto-D-tagaturonate [RHEA:27702]
  D-glucuronate = D-fructuronate [RHEA:13049]

Pathway: pentose and glucuronate interconversion (carbohydrate metabolism) in Sphingomonas kyeonggiensis.
